Glycine cleavage in Bifidobacterium longum sub infantis ATCC 15697

Genome GCF_000020425.1 (Actinomycetota); 2 of 5 orthologous groups present.

- GcvH, Glycine cleavage system protein H (lipoate-binding) (COG0509): BLON_RS10750 (WP_012578342.1, 137 aa)
- Lpd, Dihydrolipoyl dehydrogenase (COG1249; EC 1.8.1.4): BLON_RS09830 (WP_012578177.1, 496 aa), BLON_RS11310 (WP_012578448.1, 547 aa)
Not found in this genome: GcvP1 (COG0403), GcvP2 (COG1003), GcvT (COG0404)
